Inositol phosphate metabolism - Bifidobacterium longum subsp. longum KACC 91563
KEGG pathway blk00562
Organism: Bifidobacterium longum subsp. longum KACC 91563 (Prokaryotes > Bacteria > Actinomycetota > Bifidobacterium)
Genes are placed on KEGG's reference pathway by orthology. The organism may not use every step.
Class: Metabolism > Carbohydrate metabolism

[Reactions]
1D-myo-Inositol 3-phosphate => myo-Inositol. 1D-myo-Inositol 3-phosphate + H2O <=> myo-Inositol + Orthophosphate (R01187, EC 3.1.3.25). Catalysed by myo-inositol-1(or 4)-monophosphatase: BLNIAS_00677.
Inositol 1-phosphate => myo-Inositol. Inositol 1-phosphate + H2O <=> myo-Inositol + Orthophosphate (R01185, EC 3.1.3.25). Catalysed by myo-inositol-1(or 4)-monophosphatase: BLNIAS_00677.
Glycerone phosphate => D-Glyceraldehyde 3-phosphate. D-Glyceraldehyde 3-phosphate <=> Glycerone phosphate (R01015, EC 5.3.1.1). Catalysed by triosephosphate isomerase (TIM): BLNIAS_01351.
myo-Inositol 4-phosphate => myo-Inositol. myo-Inositol 4-phosphate + H2O <=> myo-Inositol + Orthophosphate (R01186, EC 3.1.3.25). Catalysed by myo-inositol-1(or 4)-monophosphatase: BLNIAS_00677.
